AGORA2 Bacteroides coprophilus DSM 18228: Fatty acid synthesis
Organism: Bacteroides coprophilus DSM 18228
115 reactions and 10 genes.

1. 2-methylpropionyl-ACPmalonyl-[acyl-carrier-protein] C-acyltransferase (decarboxylating), EC 2.3.1.41
   2-methylpropionyl-ACP,isobutyryl-ACP + H+ + Malonyl-[acyl-carrier protein] → 4-methyl-3-oxo-pentanoyl-ACP + acyl carrier protein + CO2  (cytosol)
   Genes: 547042.5.peg.1787 and 547042.5.peg.2339 and 547042.5.peg.2340

2. 4-methyl-3-oxo-pentanoyl-ACPNADP+ oxidoreductase, EC 1.1.1.100
   4-methyl-3-oxo-pentanoyl-ACP + H+ + NADPH ⇌ 4-methyl-3-hydroxy-pentanoyl-ACP + NADP+  (cytosol)
   Genes: 547042.5.peg.2312

3. 4-methyl-3-hydroxy-pentanoyl-ACP hydro-lyase, EC 4.2.1.59
   4-methyl-3-hydroxy-pentanoyl-ACP → 4-methyl-trans-pent-2-enoyl-ACP + H2O  (cytosol)
   Genes: 547042.5.peg.2692

4. 4-methyl-trans-pent-2-enoyl-ACPNAD+ oxidoreductase (A-specific), EC 1.3.1.9
   4-methyl-trans-pent-2-enoyl-ACP + H+ + NADH → 4-methyl-pentanoyl-ACP + NAD+  (cytosol)
   Genes: 547042.5.peg.2965

5. 4-methyl-pentanoyl-ACPmalonyl-[acyl-carrier-protein] C-acyltransferase (decarboxylating), EC 2.3.1.41
   4-methyl-pentanoyl-ACP + H+ + Malonyl-[acyl-carrier protein] → 6-methyl-3-oxo-heptanoyl-ACP + acyl carrier protein + CO2  (cytosol)
   Genes: 547042.5.peg.1787 and 547042.5.peg.2339 and 547042.5.peg.2340

6. 6-methyl-3-oxo-heptanoyl-ACPNADP+ oxidoreductase, EC 1.1.1.100
   6-methyl-3-oxo-heptanoyl-ACP + H+ + NADPH ⇌ 6-methyl-3-hydroxy-heptanoyl-ACP + NADP+  (cytosol)
   Genes: 547042.5.peg.2312

7. 6-methyl-3-hydroxy-heptanoyl-ACP hydro-lyase, EC 4.2.1.59
   6-methyl-3-hydroxy-heptanoyl-ACP → 6-methyl-trans-hept-2-enoyl-ACP + H2O  (cytosol)
   Genes: 547042.5.peg.2692

8. 6-methyl-trans-hept-2-enoyl-ACPNAD+ oxidoreductase (A-specific), EC 1.3.1.9
   6-methyl-trans-hept-2-enoyl-ACP + H+ + NADH → 6-methyl-heptanoyl-ACP + NAD+  (cytosol)
   Genes: 547042.5.peg.2965

9. 6-methyl-heptanoyl-ACPmalonyl-[acyl-carrier-protein] C-acyltransferase (decarboxylating), EC 2.3.1.41
   6-methyl-heptanoyl-ACP + H+ + Malonyl-[acyl-carrier protein] → 8-methyl-3-oxo-nonanoyl-ACP + acyl carrier protein + CO2  (cytosol)
   Genes: 547042.5.peg.1787 and 547042.5.peg.2339 and 547042.5.peg.2340

10. 8-methyl-3-oxo-nonanoyl-ACPNADP+ oxidoreductase, EC 1.1.1.100
   8-methyl-3-oxo-nonanoyl-ACP + H+ + NADPH ⇌ 8-methyl-3-hydroxy-nonanoyl-ACP + NADP+  (cytosol)
   Genes: 547042.5.peg.2312

11. 8-methyl-3-hydroxy-nonanoyl-ACP hydro-lyase, EC 4.2.1.59
   8-methyl-3-hydroxy-nonanoyl-ACP → 8-methyl-trans-non-2-enoyl-ACP + H2O  (cytosol)
   Genes: 547042.5.peg.2692

12. 8-methyl-trans-non-2-enoyl-ACPNAD+ oxidoreductase (A-specific), EC 1.3.1.9
   8-methyl-trans-non-2-enoyl-ACP + H+ + NADH → 8-methyl-nonanoyl-ACP + NAD+  (cytosol)
   Genes: 547042.5.peg.2965

13. 8-methyl-nonanoyl-ACPmalonyl-[acyl-carrier-protein] C-acyltransferase (decarboxylating), EC 2.3.1.41
   8-methyl-nonanoyl-ACP + H+ + Malonyl-[acyl-carrier protein] → 10-methyl-3-oxo-undecanoyl-ACP + acyl carrier protein + CO2  (cytosol)
   Genes: 547042.5.peg.1787 and 547042.5.peg.2339 and 547042.5.peg.2340

14. 10-methyl-3-oxo-undecanoyl-ACPNADP+ oxidoreductase, EC 1.1.1.100
   10-methyl-3-oxo-undecanoyl-ACP + H+ + NADPH ⇌ 10-methyl-3-hydroxy-undecanoyl-ACP + NADP+  (cytosol)
   Genes: 547042.5.peg.2312

15. 10-methyl-3-hydroxy-undecanoyl-ACP hydro-lyase, EC 4.2.1.59
   10-methyl-3-hydroxy-undecanoyl-ACP → 10-methyl-trans-undec-2-enoyl-ACP + H2O  (cytosol)
   Genes: 547042.5.peg.2692

16. 10-methyl-trans-undec-2-enoyl-ACPNAD+ oxidoreductase (A-specific), EC 1.3.1.9
   10-methyl-trans-undec-2-enoyl-ACP + H+ + NADH → 10-methyl-undecanoyl-ACP + NAD+  (cytosol)
   Genes: 547042.5.peg.2965

17. 10-methyl-undecanoyl-ACPmalonyl-[acyl-carrier-protein] C-acyltransferase (decarboxylating), EC 2.3.1.41
   10-methyl-undecanoyl-ACP + H+ + Malonyl-[acyl-carrier protein] → 12-methyl-3-oxo-tridecanoyl-ACP + acyl carrier protein + CO2  (cytosol)
   Genes: 547042.5.peg.1787 and 547042.5.peg.2339 and 547042.5.peg.2340

18. 12-methyl-3-oxo-tridecanoyl-ACPNADP+ oxidoreductase, EC 1.1.1.100
   12-methyl-3-oxo-tridecanoyl-ACP + H+ + NADPH ⇌ 12-methyl-3-hydroxy-tridecanoyl-ACP + NADP+  (cytosol)
   Genes: 547042.5.peg.2312

19. 12-methyl-3-hydroxy-tridecanoyl-ACP hydro-lyase, EC 4.2.1.59
   12-methyl-3-hydroxy-tridecanoyl-ACP → 12-methyl-trans-tridec-2-enoyl-ACP + H2O  (cytosol)
   Genes: 547042.5.peg.2692

20. 12-methyl-trans-tridec-2-enoyl-ACPNAD+ oxidoreductase (A-specific), EC 1.3.1.9
   12-methyl-trans-tridec-2-enoyl-ACP + H+ + NADH → 12-methyl-tridecanoyl-ACP + NAD+  (cytosol)
   Genes: 547042.5.peg.2965

21. 12-methyl-tridecanoyl-ACPmalonyl-[acyl-carrier-protein] C-acyltransferase (decarboxylating), EC 2.3.1.41
   12-methyl-tridecanoyl-ACP + H+ + Malonyl-[acyl-carrier protein] → 14-methyl-3-oxo-pentadecanoyl-ACP + acyl carrier protein + CO2  (cytosol)
   Genes: 547042.5.peg.1787 and 547042.5.peg.2339 and 547042.5.peg.2340

22. 14-methyl-3-oxo-pentadecanoyl-ACPNADP+ oxidoreductase, EC 1.1.1.100
   14-methyl-3-oxo-pentadecanoyl-ACP + H+ + NADPH ⇌ 14-methyl-3-hydroxy-pentadecanoyl-ACP + NADP+  (cytosol)
   Genes: 547042.5.peg.2312

23. 14-methyl-3-hydroxy-pentadecanoyl-ACP hydro-lyase, EC 4.2.1.59
   14-methyl-3-hydroxy-pentadecanoyl-ACP → 14-methyl-trans-pentadec-2-enoyl-ACP + H2O  (cytosol)
   Genes: 547042.5.peg.2692

24. 14-methyl-trans-pentadec-2-enoyl-ACPNAD+ oxidoreductase (A-specific), EC 1.3.1.9
   14-methyl-trans-pentadec-2-enoyl-ACP + H+ + NADH → 14-methyl-pentadecanoyl-ACP + NAD+  (cytosol)
   Genes: 547042.5.peg.2965

25. 3-methylbutanoyl-ACPmalonyl-[acyl-carrier-protein] C-acyltransferase (decarboxylating), EC 2.3.1.41
   3-methylbutanoyl-ACP,isovaleryl-ACP + H+ + Malonyl-[acyl-carrier protein] → 5-methyl-3-oxo-hexanoyl-ACP + acyl carrier protein + CO2  (cytosol)
   Genes: 547042.5.peg.1787 and 547042.5.peg.2339 and 547042.5.peg.2340

26. 5-methyl-3-oxo-hexanoyl-ACPNADP+ oxidoreductase, EC 1.1.1.100
   5-methyl-3-oxo-hexanoyl-ACP + H+ + NADPH ⇌ 5-methyl-3-hydroxy-hexanoyl-ACP + NADP+  (cytosol)
   Genes: 547042.5.peg.2312

27. 5-methyl-3-hydroxy-hexanoyl-ACP hydro-lyase, EC 4.2.1.59
   5-methyl-3-hydroxy-hexanoyl-ACP → 5-methyl-trans-hex-2-enoyl-ACP + H2O  (cytosol)
   Genes: 547042.5.peg.2692

28. 5-methyl-trans-hex-2-enoyl-ACPNAD+ oxidoreductase (A-specific), EC 1.3.1.9
   5-methyl-trans-hex-2-enoyl-ACP + H+ + NADH → 5-methyl-hexanoyl-ACP + NAD+  (cytosol)
   Genes: 547042.5.peg.2965

29. 5-methyl-hexanoyl-ACPmalonyl-[acyl-carrier-protein] C-acyltransferase (decarboxylating), EC 2.3.1.41
   5-methyl-hexanoyl-ACP + H+ + Malonyl-[acyl-carrier protein] → 7-methyl-3-oxo-octanoyl-ACP + acyl carrier protein + CO2  (cytosol)
   Genes: 547042.5.peg.1787 and 547042.5.peg.2339 and 547042.5.peg.2340

30. 7-methyl-3-oxo-octanoyl-ACPNADP+ oxidoreductase, EC 1.1.1.100
   7-methyl-3-oxo-octanoyl-ACP + H+ + NADPH ⇌ 7-methyl-3-hydroxy-octanoyl-ACP + NADP+  (cytosol)
   Genes: 547042.5.peg.2312

31. 7-methyl-3-hydroxy-octanoyl-ACP hydro-lyase, EC 4.2.1.59
   7-methyl-3-hydroxy-octanoyl-ACP → 7-methyl-trans-oct-2-enoyl-ACP + H2O  (cytosol)
   Genes: 547042.5.peg.2692

32. 7-methyl-trans-oct-2-enoyl-ACPNAD+ oxidoreductase (A-specific), EC 1.3.1.9
   7-methyl-trans-oct-2-enoyl-ACP + H+ + NADH → 7-methyl-octanoyl-ACP + NAD+  (cytosol)
   Genes: 547042.5.peg.2965

33. 7-methyl-octanoyl-ACPmalonyl-[acyl-carrier-protein] C-acyltransferase (decarboxylating), EC 2.3.1.41
   7-methyl-octanoyl-ACP + H+ + Malonyl-[acyl-carrier protein] → 9-methyl-3-oxo-decanoyl-ACP + acyl carrier protein + CO2  (cytosol)
   Genes: 547042.5.peg.1787 and 547042.5.peg.2339 and 547042.5.peg.2340

34. 9-methyl-3-oxo-decanoyl-ACPNADP+ oxidoreductase, EC 1.1.1.100
   9-methyl-3-oxo-decanoyl-ACP + H+ + NADPH ⇌ 9-methyl-3-hydroxy-decanoyl-ACP + NADP+  (cytosol)
   Genes: 547042.5.peg.2312

35. 9-methyl-3-hydroxy-decanoyl-ACP hydro-lyase, EC 4.2.1.59
   9-methyl-3-hydroxy-decanoyl-ACP → 9-methyl-trans-dec-2-enoyl-ACP + H2O  (cytosol)
   Genes: 547042.5.peg.2692

36. 9-methyl-trans-dec-2-enoyl-ACPNAD+ oxidoreductase (A-specific), EC 1.3.1.9
   9-methyl-trans-dec-2-enoyl-ACP + H+ + NADH → 9-methyl-decanoyl-ACP + NAD+  (cytosol)
   Genes: 547042.5.peg.2965

37. 9-methyl-decanoyl-ACPmalonyl-[acyl-carrier-protein] C-acyltransferase (decarboxylating), EC 2.3.1.41
   9-methyl-decanoyl-ACP + H+ + Malonyl-[acyl-carrier protein] → 11-methyl-3-oxo-dodecanoyl-ACP + acyl carrier protein + CO2  (cytosol)
   Genes: 547042.5.peg.1787 and 547042.5.peg.2339 and 547042.5.peg.2340

38. 11-methyl-3-oxo-dodecanoyl-ACPNADP+ oxidoreductase, EC 1.1.1.100
   11-methyl-3-oxo-dodecanoyl-ACP + H+ + NADPH ⇌ 11-methyl-3-hydroxy-dodecanoyl-ACP + NADP+  (cytosol)
   Genes: 547042.5.peg.2312

39. 11-methyl-3-hydroxy-dodecanoyl-ACP hydro-lyase, EC 4.2.1.59
   11-methyl-3-hydroxy-dodecanoyl-ACP → 11-methyl-trans-dodec-2-enoyl-ACP + H2O  (cytosol)
   Genes: 547042.5.peg.2692

40. 11-methyl-trans-dodec-2-enoyl-ACPNAD+ oxidoreductase (A-specific), EC 1.3.1.9
   11-methyl-trans-dodec-2-enoyl-ACP + H+ + NADH → 11-methyl-dodecanoyl-ACP + NAD+  (cytosol)
   Genes: 547042.5.peg.2965

41. 11-methyl-dodecanoyl-ACPmalonyl-[acyl-carrier-protein] C-acyltransferase (decarboxylating), EC 2.3.1.41
   11-methyl-dodecanoyl-ACP + H+ + Malonyl-[acyl-carrier protein] → 13-methyl-3-oxo-tetra-decanoyl-ACP + acyl carrier protein + CO2  (cytosol)
   Genes: 547042.5.peg.1787 and 547042.5.peg.2339 and 547042.5.peg.2340

42. 13-methyl-3-oxo-tetra-decanoyl-ACPNADP+ oxidoreductase, EC 1.1.1.100
   13-methyl-3-oxo-tetra-decanoyl-ACP + H+ + NADPH ⇌ 13-methyl-3-hydroxy-tetra-decanoyl-ACP + NADP+  (cytosol)
   Genes: 547042.5.peg.2312

43. 13-methyl-3-hydroxy-tetra-decanoyl-ACP hydro-lyase, EC 4.2.1.59
   13-methyl-3-hydroxy-tetra-decanoyl-ACP → 13-methyl-trans-tetra-dec-2-enoyl-ACP + H2O  (cytosol)
   Genes: 547042.5.peg.2692

44. 13-methyl-trans-tetra-dec-2-enoyl-ACPNAD+ oxidoreductase (A-specific), EC 1.3.1.9
   13-methyl-trans-tetra-dec-2-enoyl-ACP + H+ + NADH → 13-methyl-tetra-decanoyl-ACP + NAD+  (cytosol)
   Genes: 547042.5.peg.2965

45. 13-methyl-tetra-decanoyl-ACPmalonyl-[acyl-carrier-protein] C-acyltransferase (decarboxylating), EC 2.3.1.41
   13-methyl-tetra-decanoyl-ACP + H+ + Malonyl-[acyl-carrier protein] → 15-methyl-3-oxo-hexa-decanoyl-ACP + acyl carrier protein + CO2  (cytosol)
   Genes: 547042.5.peg.1787 and 547042.5.peg.2339 and 547042.5.peg.2340

46. 15-methyl-3-oxo-hexa-decanoyl-ACPNADP+ oxidoreductase, EC 1.1.1.100
   15-methyl-3-oxo-hexa-decanoyl-ACP + H+ + NADPH ⇌ 15-methyl-3-hydroxy-hexa-decanoyl-ACP + NADP+  (cytosol)
   Genes: 547042.5.peg.2312

47. 15-methyl-3-hydroxy-hexa-decanoyl-ACP hydro-lyase, EC 4.2.1.59
   15-methyl-3-hydroxy-hexa-decanoyl-ACP → 15-methyl-trans-hexa-dec-2-enoyl-ACP + H2O  (cytosol)
   Genes: 547042.5.peg.2692

48. 15-methyl-trans-hexa-dec-2-enoyl-ACPNAD+ oxidoreductase (A-specific), EC 1.3.1.9
   15-methyl-trans-hexa-dec-2-enoyl-ACP + H+ + NADH → 15-methyl-hexa-decanoyl-ACP + NAD+  (cytosol)
   Genes: 547042.5.peg.2965

49. 4-methyl-3-oxo-hexanoyl-ACPmalonyl-[acyl-carrier-protein] C-acyltransferase (decarboxylating), EC 2.3.1.41
   2-methylbutanoyl-ACP,2-methylbutyryl-ACP + H+ + Malonyl-[acyl-carrier protein] → 4-methyl-3-oxo-hexanoyl-ACP + acyl carrier protein + CO2  (cytosol)
   Genes: 547042.5.peg.1787 and 547042.5.peg.2339 and 547042.5.peg.2340

50. 4-methyl-3-oxo-hexanoyl-ACPNADP+ oxidoreductase, EC 1.1.1.100
   4-methyl-3-oxo-hexanoyl-ACP + H+ + NADPH ⇌ 4-methyl-3-hydroxy-hexanoyl-ACP + NADP+  (cytosol)
   Genes: 547042.5.peg.2312

51. 4-methyl-3-hydroxy-hexanoyl-ACP hydro-lyase, EC 4.2.1.59
   4-methyl-3-hydroxy-hexanoyl-ACP → 4-methyl-trans-hex-2-enoyl-ACP + H2O  (cytosol)
   Genes: 547042.5.peg.2692

52. 4-methyl-trans-hex-2-enoyl-ACPNAD+ oxidoreductase (A-specific), EC 1.3.1.9
   4-methyl-trans-hex-2-enoyl-ACP + H+ + NADH → 4-methyl-hexanoyl-ACP + NAD+  (cytosol)
   Genes: 547042.5.peg.2965

53. 4-methyl-hexanoyl-ACPmalonyl-[acyl-carrier-protein] C-acyltransferase (decarboxylating), EC 2.3.1.41
   4-methyl-hexanoyl-ACP + H+ + Malonyl-[acyl-carrier protein] → 6-methyl-3-oxo-octanoyl-ACP + acyl carrier protein + CO2  (cytosol)
   Genes: 547042.5.peg.1787 and 547042.5.peg.2339 and 547042.5.peg.2340

54. 6-methyl-3-oxo-octanoyl-ACPNADP+ oxidoreductase, EC 1.1.1.100
   6-methyl-3-oxo-octanoyl-ACP + H+ + NADPH ⇌ 6-methyl-3-hydroxy-octanoyl-ACP + NADP+  (cytosol)
   Genes: 547042.5.peg.2312

55. 6-methyl-3-hydroxy-octanoyl-ACP hydro-lyase, EC 4.2.1.59
   6-methyl-3-hydroxy-octanoyl-ACP → 6-methyl-trans-oct-2-enoyl-ACP + H2O  (cytosol)
   Genes: 547042.5.peg.2692

56. 6-methyl-trans-oct-2-enoyl-ACPNAD+ oxidoreductase (A-specific), EC 1.3.1.9
   6-methyl-trans-oct-2-enoyl-ACP + H+ + NADH → 6-methyl-octanoyl-ACP + NAD+  (cytosol)
   Genes: 547042.5.peg.2965

57. 6-methyl-octanoyl-ACPmalonyl-[acyl-carrier-protein] C-acyltransferase (decarboxylating), EC 2.3.1.41
   6-methyl-octanoyl-ACP + H+ + Malonyl-[acyl-carrier protein] → 8-methyl-3-oxo-decanoyl-ACP + acyl carrier protein + CO2  (cytosol)
   Genes: 547042.5.peg.1787 and 547042.5.peg.2339 and 547042.5.peg.2340

58. 8-methyl-3-oxo-decanoyl-ACPNADP+ oxidoreductase, EC 1.1.1.100
   8-methyl-3-oxo-decanoyl-ACP + H+ + NADPH ⇌ 8-methyl-3-hydroxy-decanoyl-ACP + NADP+  (cytosol)
   Genes: 547042.5.peg.2312

59. 8-methyl-3-hydroxy-decanoyl-ACP hydro-lyase, EC 4.2.1.59
   8-methyl-3-hydroxy-decanoyl-ACP → 8-methyl-trans-dec-2-enoyl-ACP + H2O  (cytosol)
   Genes: 547042.5.peg.2692

60. 8-methyl-trans-dec-2-enoyl-ACPNAD+ oxidoreductase (A-specific), EC 1.3.1.9
   8-methyl-trans-dec-2-enoyl-ACP + H+ + NADH → 8-methyl-decanoyl-ACP + NAD+  (cytosol)
   Genes: 547042.5.peg.2965

61. 8-methyl-decanoyl-ACPmalonyl-[acyl-carrier-protein] C-acyltransferase (decarboxylating), EC 2.3.1.41
   8-methyl-decanoyl-ACP + H+ + Malonyl-[acyl-carrier protein] → 10-methyl-3-oxo-dodecanoyl-ACP + acyl carrier protein + CO2  (cytosol)
   Genes: 547042.5.peg.1787 and 547042.5.peg.2339 and 547042.5.peg.2340

62. 10-methyl-3-oxo-dodecanoyl-ACPNADP+ oxidoreductase, EC 1.1.1.100
   10-methyl-3-oxo-dodecanoyl-ACP + H+ + NADPH ⇌ 10-methyl-3-hydroxy-dodecanoyl-ACP + NADP+  (cytosol)
   Genes: 547042.5.peg.2312

63. 10-methyl-3-hydroxy-dodecanoyl-ACP hydro-lyase, EC 4.2.1.59
   10-methyl-3-hydroxy-dodecanoyl-ACP → 10-methyl-trans-dodec-2-enoyl-ACP + H2O  (cytosol)
   Genes: 547042.5.peg.2692

64. 10-methyl-trans-dodec-2-enoyl-ACPNAD+ oxidoreductase (A-specific), EC 1.3.1.9
   10-methyl-trans-dodec-2-enoyl-ACP + H+ + NADH → 10-methyl-dodecanoyl-ACP + NAD+  (cytosol)
   Genes: 547042.5.peg.2965

65. 10-methyl-dodecanoyl-ACPmalonyl-[acyl-carrier-protein] C-acyltransferase (decarboxylating), EC 2.3.1.41
   10-methyl-dodecanoyl-ACP + H+ + Malonyl-[acyl-carrier protein] → 12-methyl-3-oxo-tetra-decanoyl-ACP + acyl carrier protein + CO2  (cytosol)
   Genes: 547042.5.peg.1787 and 547042.5.peg.2339 and 547042.5.peg.2340

66. 12-methyl-3-oxo-tetra-decanoyl-ACPNADP+ oxidoreductase, EC 1.1.1.100
   12-methyl-3-oxo-tetra-decanoyl-ACP + H+ + NADPH ⇌ 12-methyl-3-hydroxy-tetra-decanoyl-ACP + NADP+  (cytosol)
   Genes: 547042.5.peg.2312

67. 12-methyl-3-hydroxy-tetra-decanoyl-ACP hydro-lyase, EC 4.2.1.59
   12-methyl-3-hydroxy-tetra-decanoyl-ACP → 12-methyl-trans-tetra-dec-2-enoyl-ACP + H2O  (cytosol)
   Genes: 547042.5.peg.2692

68. 12-methyl-trans-tetra-dec-2-enoyl-ACPNAD+ oxidoreductase (A-specific), EC 1.3.1.9
   12-methyl-trans-tetra-dec-2-enoyl-ACP + H+ + NADH → 12-methyl-tetra-decanoyl-ACP + NAD+  (cytosol)
   Genes: 547042.5.peg.2965

69. 12-methyl-tetra-decanoyl-ACPmalonyl-[acyl-carrier-protein] C-acyltransferase (decarboxylating), EC 2.3.1.41
   12-methyl-tetra-decanoyl-ACP + H+ + Malonyl-[acyl-carrier protein] → 14-methyl-3-oxo-hexa-decanoyl-ACP + acyl carrier protein + CO2  (cytosol)
   Genes: 547042.5.peg.1787 and 547042.5.peg.2339 and 547042.5.peg.2340

70. 14-methyl-3-oxo-hexa-decanoyl-ACPNADP+ oxidoreductase, EC 1.1.1.100
   14-methyl-3-oxo-hexa-decanoyl-ACP + H+ + NADPH ⇌ 14-methyl-3-hydroxy-hexa-decanoyl-ACP + NADP+  (cytosol)
   Genes: 547042.5.peg.2312

71. 14-methyl-3-hydroxy-hexa-decanoyl-ACP hydro-lyase, EC 4.2.1.59
   14-methyl-3-hydroxy-hexa-decanoyl-ACP → 14-methyl-trans-hexa-dec-2-enoyl-ACP + H2O  (cytosol)
   Genes: 547042.5.peg.2692

72. 14-methyl-trans-hexa-dec-2-enoyl-ACPNAD+ oxidoreductase (A-specific), EC 1.3.1.9
   14-methyl-trans-hexa-dec-2-enoyl-ACP + H+ + NADH → 14-methyl-hexa-decanoyl-ACP + NAD+  (cytosol)
   Genes: 547042.5.peg.2965

73. fatty-acid--CoA ligase (tetradecanoate)
   ATP + CoA + tetradecanoate (n-C14:0) ⇌ AMP + Diphosphate + Tetradecanoyl-CoA (n-C14:0CoA)  (cytosol)
   Genes: 547042.5.peg.1008 or 547042.5.peg.2092 or 547042.5.peg.721 or 547042.5.peg.754

74. C160 Fatty Acid Activation, EC 6.2.1.3
   ATP + CoA + Hexadecanoate (n-C16:0) → AMP + Palmitoyl-CoA (n-C16:0CoA) + Diphosphate  (cytosol)
   Genes: 547042.5.peg.1008 or 547042.5.peg.2092 or 547042.5.peg.721 or 547042.5.peg.754

75. Fatty-Acid- Coenzyme A Ligase (Hexadecenoate)
   ATP + CoA + Hexadecenoate (n-C16:1) ⇌ AMP + Hexadecenoyl-CoA (n-C16:1CoA) + Diphosphate  (cytosol)
   Genes: 547042.5.peg.1008 or 547042.5.peg.2092 or 547042.5.peg.721 or 547042.5.peg.754

76. C180 Fatty Acid Activation, EC 6.2.1.3
   ATP + CoA + octadecanoate (n-C18:0) → AMP + Diphosphate + Stearoyl-CoA (n-C18:0CoA)  (cytosol)
   Genes: 547042.5.peg.1008 or 547042.5.peg.2092 or 547042.5.peg.721 or 547042.5.peg.754

77. C181 Fatty Acid Activation, EC 6.2.1.3
   ATP + CoA + octadecenoate (n-C18:1) → AMP + Octadecenoyl-CoA (n-C18:1CoA) + Diphosphate  (cytosol)
   Genes: 547042.5.peg.1008 or 547042.5.peg.2092 or 547042.5.peg.721 or 547042.5.peg.754

78. fatty-acid--CoA ligase (ANTEISO15), EC 6.2.1.3
   ATP + CoA + Fatty acid (Anteiso-C15:0) ⇌ fa4coa,Anteiso-C15:0 CoA Anteisopentadecanoyl-CoA + AMP + Diphosphate  (cytosol)
   Genes: 547042.5.peg.1008 or 547042.5.peg.2092 or 547042.5.peg.721 or 547042.5.peg.754

79. fatty-acid--CoA ligase (ANTEISO17), EC 6.2.1.3
   ATP + CoA + Fatty acid (Anteiso-C17:0) ⇌ fa12coa,Anteiso-C17:0 CoA Anteisoheptadecanoyl-CoA + AMP + Diphosphate  (cytosol)
   Genes: 547042.5.peg.1008 or 547042.5.peg.2092 or 547042.5.peg.721 or 547042.5.peg.754

80. fatty-acid--CoA ligase (ISO14), EC 6.2.1.3
   ATP + CoA + Fatty acid (Iso-C14:0) ⇌ AMP + fa1coa,Iso-C14:0 CoA Isotetradecanoyl-CoA + Diphosphate  (cytosol)
   Genes: 547042.5.peg.1008 or 547042.5.peg.2092 or 547042.5.peg.721 or 547042.5.peg.754

81. fatty-acid--CoA ligase (ISO15), EC 6.2.1.3
   ATP + CoA + Fatty acid (Iso-C15:0) ⇌ AMP + fa3coa,Iso-C15:0 CoA Isopentadecanoyl-CoA + Diphosphate  (cytosol)
   Genes: 547042.5.peg.1008 or 547042.5.peg.2092 or 547042.5.peg.721 or 547042.5.peg.754

82. fatty-acid--CoA ligase (ISO16), EC 6.2.1.3
   ATP + CoA + Fatty acid (iso-C16:0) ⇌ AMP + fa6coa,Iso-C16:0 CoA Isohexadecanoyl-CoA + Diphosphate  (cytosol)
   Genes: 547042.5.peg.1008 or 547042.5.peg.2092 or 547042.5.peg.721 or 547042.5.peg.754

83. fatty-acid--CoA ligase (ISO17), EC 6.2.1.3
   ATP + CoA + Fatty acid (Iso-C17:0) ⇌ AMP + fa11coa, Iso-C17:0 CoA Isoheptadecanoyl-CoA + Diphosphate  (cytosol)
   Genes: 547042.5.peg.1008 or 547042.5.peg.2092 or 547042.5.peg.721 or 547042.5.peg.754

84. beta-ketoacyl-ACP synthase, EC 2.3.1.41
   Acetyl-ACP + H+ + Malonyl-[acyl-carrier protein] → acyl carrier protein + Acetoacetyl-ACP + CO2  (cytosol)
   Genes: 547042.5.peg.1787 and 547042.5.peg.2339 and 547042.5.peg.2340

85. 3-oxoacyl-[acyl-carrier-protein] reductase (n-C4:0), EC 1.1.1.100
   Acetoacetyl-ACP + H+ + NADPH ⇌ (3R)-3-Hydroxyacyl-[acyl-carrier protein] + NADP+  (cytosol)
   Genes: 547042.5.peg.2312

86. 3-hydroxyacyl-[acyl-carrier-protein] dehydratase (n-C4:0), EC 4.2.1.59
   (3R)-3-Hydroxyacyl-[acyl-carrier protein] → But-2-enoyl-[acyl-carrier protein] + H2O  (cytosol)
   Genes: 547042.5.peg.2692

87. enoyl-[acyl-carrier-protein] reductase (NADH) (n-C4:0), EC 1.3.1.9
   But-2-enoyl-[acyl-carrier protein] + H+ + NADH → Butyryl-ACP (n-C4:0ACP) + NAD+  (cytosol)
   Genes: 547042.5.peg.2965

88. 3-oxoacyl-[acyl-carrier-protein] synthase (n-C6:0), EC 2.3.1.41
   Butyryl-ACP (n-C4:0ACP) + H+ + Malonyl-[acyl-carrier protein] → 3-Oxohexanoyl-[acyl-carrier protein] + acyl carrier protein + CO2  (cytosol)
   Genes: 547042.5.peg.1787 and 547042.5.peg.2339 and 547042.5.peg.2340

89. 3-oxoacyl-[acyl-carrier-protein] reductase (n-C6:0), EC 1.1.1.100
   3-Oxohexanoyl-[acyl-carrier protein] + H+ + NADPH ⇌ (R)-3-Hydroxyhexanoyl-[acyl-carrier protein] + NADP+  (cytosol)
   Genes: 547042.5.peg.2312

90. 3-hydroxyacyl-[acyl-carrier-protein] dehydratase (n-C6:0), EC 4.2.1.59
   (R)-3-Hydroxyhexanoyl-[acyl-carrier protein] → H2O + trans-Hex-2-enoyl-[acyl-carrier protein]  (cytosol)
   Genes: 547042.5.peg.2692

91. enoyl-[acyl-carrier-protein] reductase (NADH) (n-C6:0), EC 1.3.1.9
   H+ + NADH + trans-Hex-2-enoyl-[acyl-carrier protein] → Hexanoyl-ACP (n-C6:0ACP) + NAD+  (cytosol)
   Genes: 547042.5.peg.2965

92. 3-oxoacyl-[acyl-carrier-protein] synthase (n-C8:0), EC 2.3.1.41
   H+ + Hexanoyl-ACP (n-C6:0ACP) + Malonyl-[acyl-carrier protein] → 3-Oxooctanoyl-[acyl-carrier protein] + acyl carrier protein + CO2  (cytosol)
   Genes: 547042.5.peg.1787 and 547042.5.peg.2339 and 547042.5.peg.2340

93. 3-oxoacyl-[acyl-carrier-protein] reductase (n-C8:0), EC 1.1.1.100
   3-Oxooctanoyl-[acyl-carrier protein] + H+ + NADPH ⇌ (R)-3-Hydroxyoctanoyl-[acyl-carrier protein] + NADP+  (cytosol)
   Genes: 547042.5.peg.2312

94. 3-hydroxyacyl-[acyl-carrier-protein] dehydratase (n-C8:0), EC 4.2.1.59
   (R)-3-Hydroxyoctanoyl-[acyl-carrier protein] → H2O + trans-Oct-2-enoyl-[acyl-carrier protein]  (cytosol)
   Genes: 547042.5.peg.2692

95. enoyl-[acyl-carrier-protein] reductase (NADH) (n-C8:0), EC 1.3.1.9
   H+ + NADH + trans-Oct-2-enoyl-[acyl-carrier protein] → NAD+ + Octanoyl-ACP (n-C8:0ACP)  (cytosol)
   Genes: 547042.5.peg.2965

96. 3-oxoacyl-[acyl-carrier-protein] synthase (n-C10:0), EC 2.3.1.41
   H+ + Malonyl-[acyl-carrier protein] + Octanoyl-ACP (n-C8:0ACP) → 3-Oxodecanoyl-[acyl-carrier protein] + acyl carrier protein + CO2  (cytosol)
   Genes: 547042.5.peg.1787 and 547042.5.peg.2339 and 547042.5.peg.2340

97. 3-oxoacyl-[acyl-carrier-protein] reductase (n-C10:0), EC 1.1.1.100
   3-Oxodecanoyl-[acyl-carrier protein] + H+ + NADPH ⇌ (R)-3-Hydroxydecanoyl-[acyl-carrier protein] + NADP+  (cytosol)
   Genes: 547042.5.peg.2312

98. 3-hydroxyacyl-[acyl-carrier-protein] dehydratase (n-C10:0), EC 4.2.1.59
   (R)-3-Hydroxydecanoyl-[acyl-carrier protein] → H2O + trans-Dec-2-enoyl-[acyl-carrier protein]  (cytosol)
   Genes: 547042.5.peg.2692

99. enoyl-[acyl-carrier-protein] reductase (NADH) (n-C10:0), EC 1.3.1.9
   H+ + NADH + trans-Dec-2-enoyl-[acyl-carrier protein] → Decanoyl-ACP (n-C10:0ACP) + NAD+  (cytosol)
   Genes: 547042.5.peg.2965

100. 3-oxoacyl-[acyl-carrier-protein] synthase (n-C12:0), EC 2.3.1.41
   Decanoyl-ACP (n-C10:0ACP) + H+ + Malonyl-[acyl-carrier protein] → 3-Oxododecanoyl-[acyl-carrier protein] + acyl carrier protein + CO2  (cytosol)
   Genes: 547042.5.peg.1787 and 547042.5.peg.2339 and 547042.5.peg.2340

101. 3-oxoacyl-[acyl-carrier-protein] reductase (n-C12:0), EC 1.1.1.100
   3-Oxododecanoyl-[acyl-carrier protein] + H+ + NADPH ⇌ (R)-3-Hydroxydodecanoyl-[acyl-carrier protein] + NADP+  (cytosol)
   Genes: 547042.5.peg.2312

102. 3-hydroxyacyl-[acyl-carrier-protein] dehydratase (n-C12:0), EC 4.2.1.59
   (R)-3-Hydroxydodecanoyl-[acyl-carrier protein] → H2O + trans-Dodec-2-enoyl-[acyl-carrier protein]  (cytosol)
   Genes: 547042.5.peg.2692

103. enoyl-[acyl-carrier-protein] reductase (NADH) (n-C12:0), EC 1.3.1.9
   H+ + NADH + trans-Dodec-2-enoyl-[acyl-carrier protein] → Dodecanoyl-ACP (n-C12:0ACP) + NAD+  (cytosol)
   Genes: 547042.5.peg.2965

104. 3-oxoacyl-[acyl-carrier-protein] synthase (n-C14:0), EC 2.3.1.41
   Dodecanoyl-ACP (n-C12:0ACP) + H+ + Malonyl-[acyl-carrier protein] → 3-Oxotetradecanoyl-[acyl-carrier protein] + acyl carrier protein + CO2  (cytosol)
   Genes: 547042.5.peg.1787 and 547042.5.peg.2339 and 547042.5.peg.2340

105. 3-oxoacyl-[acyl-carrier-protein] reductase (n-C14:0), EC 1.1.1.100
   3-Oxotetradecanoyl-[acyl-carrier protein] + H+ + NADPH ⇌ (R)-3-Hydroxytetradecanoyl-[acyl-carrier protein] + NADP+  (cytosol)
   Genes: 547042.5.peg.2312

106. 3-hydroxyacyl-[acyl-carrier-protein] dehydratase (n-C14:0), EC 4.2.1.59
   (R)-3-Hydroxytetradecanoyl-[acyl-carrier protein] → H2O + trans-Tetradec-2-enoyl-[acyl-carrier protein]  (cytosol)
   Genes: 547042.5.peg.2692

107. enoyl-[acyl-carrier-protein] reductase (NADH) (n-C14:0), EC 1.3.1.9
   H+ + NADH + trans-Tetradec-2-enoyl-[acyl-carrier protein] → Myristoyl-ACP (n-C14:0ACP) + NAD+  (cytosol)
   Genes: 547042.5.peg.2965

108. 3-oxoacyl-[acyl-carrier-protein] synthase (n-C16:0), EC 2.3.1.41
   H+ + Malonyl-[acyl-carrier protein] + Myristoyl-ACP (n-C14:0ACP) → 3-Oxohexadecanoyl-[acyl-carrier protein] + acyl carrier protein + CO2  (cytosol)
   Genes: 547042.5.peg.1787 and 547042.5.peg.2339 and 547042.5.peg.2340

109. 3-oxoacyl-[acyl-carrier-protein] reductase (n-C16:0), EC 1.1.1.100
   3-Oxohexadecanoyl-[acyl-carrier protein] + H+ + NADPH ⇌ R-3-hydroxypalmitoyl-[acyl-carrier protein] + NADP+  (cytosol)
   Genes: 547042.5.peg.2312

110. 3-hydroxyacyl-[acyl-carrier-protein] dehydratase (n-C16:0), EC 4.2.1.59
   R-3-hydroxypalmitoyl-[acyl-carrier protein] → H2O + trans-Hexadec-2-enoyl-[acyl-carrier protein]  (cytosol)
   Genes: 547042.5.peg.2692

111. enoyl-[acyl-carrier-protein] reductase (NADH) (n-C16:0), EC 1.3.1.9
   H+ + NADH + trans-Hexadec-2-enoyl-[acyl-carrier protein] → NAD+ + Palmitoyl-ACP (n-C16:0ACP)  (cytosol)
   Genes: 547042.5.peg.2965

112. 3-oxoacyl-[acyl-carrier-protein] synthase (n-C18:0), EC 2.3.1.41
   H+ + Malonyl-[acyl-carrier protein] + Palmitoyl-ACP (n-C16:0ACP) → 3-Oxooctadecanoyl-[acyl-carrier protein] + acyl carrier protein + CO2  (cytosol)
   Genes: 547042.5.peg.1787 and 547042.5.peg.2339 and 547042.5.peg.2340

113. 3-oxoacyl-[acyl-carrier-protein] reductase (n-C18:0), EC 1.1.1.100
   3-Oxooctadecanoyl-[acyl-carrier protein] + H+ + NADPH ⇌ (R)-3-Hydroxyoctadecanoyl-[acyl-carrier protein] + NADP+  (cytosol)
   Genes: 547042.5.peg.2312

114. 3-hydroxyacyl-[acyl-carrier-protein] dehydratase (n-C18:0), EC 4.2.1.59
   (R)-3-Hydroxyoctadecanoyl-[acyl-carrier protein] → H2O + trans-octadec-2-enoyl-[acyl-carrier protein]  (cytosol)
   Genes: 547042.5.peg.2692

115. enoyl-[acyl-carrier-protein] reductase (NADH) (n-C18:0), EC 1.3.1.9
   H+ + NADH + trans-octadec-2-enoyl-[acyl-carrier protein] → NAD+ + Octadecanoyl-ACP (n-C18:0ACP)  (cytosol)
   Genes: 547042.5.peg.2965